MapMan bin: Protein homeostasis > protein quality control > ribosome-associated chaperone activities > co-chaperone (Jjj1)
Species: Vanilla planifolia
Database: MapMan bin assignment (PLAZA 5.0)
Identifier: 19.1.2.2
Parent bin: Protein homeostasis > protein quality control > ribosome-associated chaperone activities

Genes assigned to this bin (1):
- HPP92_009477
